(R)-pantothenate biosynthesis in Sulfitobacter alexandrii

Class: Cofactor biosynthesis. Proteins placed by automatic annotation (unreviewed entries).

Sub-pathway: (R)-pantoate from 3-methyl-2-oxobutanoate
Step 1 of 2: 3-methyl-2-oxobutanoate hydroxymethyltransferase (EC 2.1.2.11). Genes: panB (BOO69_22065, A0A1J0WPL2)
  (6R)-5,10-methylene-5,6,7,8-tetrahydrofolate + 3-methyl-2-oxobutanoate + H2O = 2-dehydropantoate + (6S)-5,6,7,8-tetrahydrofolate [RHEA:11824]
Step 2 of 2: 2-dehydropantoate 2-reductase (EC 1.1.1.169). Genes: BOO69_02350 (A0A1J0WDI5), BOO69_03635 (A0A1J0WE67)
  (R)-pantoate + NADP(+) = 2-dehydropantoate + NADPH + H(+) [RHEA:16233]

Sub-pathway: (R)-pantothenate from (R)-pantoate and beta-alanine
Step 1 of 1: pantoate--beta-alanine ligase (AMP-forming) (EC 6.3.2.1). Genes: panC (BOO69_22070, A0A1J0WQ02)
  (R)-pantoate + beta-alanine + ATP = (R)-pantothenate + AMP + diphosphate + H(+) [RHEA:10912]
